Organism: Lupinus albus
Source: MapMan bin assignment (PLAZA 5.0)

Genes assigned to this bin (1):
- Lalb_Chr02g0156421

MapMan bin: DNA damage response > base excision repair (BER) > apurinic/apyrimidinic (AP) endonuclease activities > AP-endonuclease (ARP)
Identifier: 14.5.10.3
Parent bin: DNA damage response > base excision repair (BER) > apurinic/apyrimidinic (AP) endonuclease activities
